EMBL GEMs Saccharicrinis fermentans DSM 9555 JCM 21142: Threonine and Lysine Metabolism
Organism: Saccharicrinis fermentans DSM 9555 JCM 21142
13 reactions and 16 genes.
The model file names no subsystems; reactions are grouped by the subsystem or pathway that their identifiers have in BiGG, VMH, KEGG or MetaCyc, so a group may be only a fragment of its pathway.

- L-Aspartate + ATP <=> 4-Phospho-L-aspartate + ADP in the cytosol. Aspartate kinase (EC 2.7.2.4), encoded by WP_027470892.1 or WP_027472354.1 or WP_027473068.1.
- L-Aspartate 4-semialdehyde + NADP+ + Phosphate <=> 4-Phospho-L-aspartate + H+ + NADPH in the cytosol. Aspartate-semialdehyde dehydrogenase (EC 1.2.1.11), encoded by WP_027473312.1.
- L-Allo-threonine + NADP+ <=> L-2-Amino-3-oxobutanoate + H+ + NADPH in the cytosol. L-allo-threonine dehydrogenase (EC 1.1.1.381), encoded by WP_027472138.1.
- L-Homoserine + NADP+ <=> L-Aspartate 4-semialdehyde + H+ + NADPH in the cytosol. Homoserine dehydrogenase (NADPH) (EC 1.1.1.3), encoded by WP_027470892.1 or WP_027472845.1.
- L-Aspartate 4-semialdehyde + Pyruvate => 2,3-Dihydrodipicolinate + H+ + 2 H2O in the cytosol. Dihydrodipicolinate synthase, encoded by WP_044213354.1.
- 2,3-Dihydrodipicolinate + H+ + NADPH => NADP+ + 2,3,4,5-Tetrahydrodipicolinate in the cytosol. Dihydrodipicolinate reductase (NADPH) (EC 1.3.1.26), encoded by WP_027472163.1.
- H2O + Succinyl-CoA + 2,3,4,5-Tetrahydrodipicolinate => CoA + N-Succinyl-2-L-amino-6-oxoheptanedioate in the cytosol. Tetrahydrodipicolinate succinylase (EC 2.3.1.117), encoded by WP_027472908.1 or WP_052342916.1 or WP_052343146.1.
- 2-Oxoglutarate + N-Succinyl-LL-2,6-diaminoheptanedioate <=> L-Glutamate + N-Succinyl-2-L-amino-6-oxoheptanedioate in the cytosol. Succinyldiaminopimelate transaminase (EC 2.6.1.17), encoded by WP_027471981.1.
- ATP + L-Homoserine => ADP + H+ + O-Phospho-L-homoserine in the cytosol. Homoserine kinase (EC 2.7.1.39), no gene assigned.
- H2O + O-Phospho-L-homoserine => Phosphate + L-Threonine in the cytosol. Threonine synthase (EC 4.2.3.1), encoded by WP_027470894.1 or WP_027472102.1.
- H2O + N-Succinyl-LL-2,6-diaminoheptanedioate => LL-2,6-Diaminoheptanedioate + Succinate in the cytosol. Succinyl-diaminopimelate desuccinylase (EC 3.5.1.18), no gene assigned.
- LL-2,6-Diaminoheptanedioate <=> Meso-2,6-Diaminoheptanedioate in the cytosol. Diaminopimelate epimerase (EC 5.1.1.7), encoded by WP_027471719.1.
- Meso-2,6-Diaminoheptanedioate + H+ => CO2 + L-Lysine in the cytosol. Diaminopimelate decarboxylase (EC 4.1.1.20), encoded by WP_044214373.1.

Genes: WP_027473312.1, WP_027470892.1, WP_027472354.1, WP_027473068.1, WP_027472138.1, WP_044214373.1, WP_027471719.1, WP_027472163.1, WP_044213354.1, WP_027472845.1, WP_027471981.1, WP_027472908.1, WP_052342916.1, WP_052343146.1, WP_027470894.1, WP_027472102.1